Phenylacetate degradation in Saccharopolyspora hordei

Class: Aromatic compound metabolism. Proteins placed by automatic annotation (unreviewed entries).

Member: phenylacetate--CoA ligase (EC 6.2.1.30). Genes: HNR68_003206 (A0A853ALA8), HNR68_005060 (A0A853AUU7)
  2-phenylacetate + ATP + CoA = phenylacetyl-CoA + AMP + diphosphate [RHEA:20956]
